Target: GRIK1
Organism: Homo sapiens
Evidence: text mining, prediction, high-throughput screens or automatic expansion of pathway diagrams; not curated as such by hand
Identifier: P39086
Protein name: Glutamate receptor ionotropic, kainate 1

Text-mined or predicted regulation:
1. Transcription factors without a cited paper, each regulates transcription of GRIK1: CEBPA, CTCF, EGR1, FOS, FOXA1, HNF4A, SPI1, STAT1, TAL1 [PAZAR, DoRothEA confidence D]